Pyrimidine metabolism - Trabulsiella odontotermitis
KEGG pathway toe00240
Organism: Trabulsiella odontotermitis (Prokaryotes > Bacteria > Enterobacteria > Trabulsiella)
The steps and any description are KEGG's general ones. This genome's genes are matched to them by orthology.
Class: Metabolism > Nucleotide metabolism

De novo pyrimidine biosynthesis, glutamine (+ PRPP) => UMP (module M00051, complete in this genome)
(1) L-Glutamine => Carbamoyl phosphate. 2 ATP + L-Glutamine + HCO3- + H2O <=> 2 ADP + Orthophosphate + L-Glutamate + Carbamoyl phosphate (R00575, EC 6.3.5.5). Catalysed by carbamoyl-phosphate synthase large subunit: carB (QMG90_18035); carbamoyl-phosphate synthase small subunit: carA (QMG90_18040).
(2) Carbamoyl phosphate => N-Carbamoyl-L-aspartate. Carbamoyl phosphate + L-Aspartate <=> Orthophosphate + N-Carbamoyl-L-aspartate (R01397, EC 2.1.3.2). Catalysed by aspartate carbamoyltransferase catalytic subunit: pyrB (QMG90_19120); aspartate carbamoyltransferase regulatory subunit: pyrI (QMG90_19125).
(3) N-Carbamoyl-L-aspartate <=> (S)-Dihydroorotate. (S)-Dihydroorotate + H2O <=> N-Carbamoyl-L-aspartate (R01993, EC 3.5.2.3). Catalysed by dihydroorotase: pyrC (QMG90_09525), QMG90_19200.
(4) (S)-Dihydroorotate <=> Orotate. (S)-Dihydroorotate + Quinone <=> Orotate + Hydroquinone (R01868, EC 1.3.5.2). Catalysed by dihydroorotate dehydrogenase: pyrD (QMG90_08860).
(5) Orotate + 5-Phospho-alpha-D-ribose 1-diphosphate <=> Orotidine 5'-phosphate. Orotidine 5'-phosphate + Diphosphate <=> Orotate + 5-Phospho-alpha-D-ribose 1-diphosphate (R01870, EC 2.4.2.10). Catalysed by orotate phosphoribosyltransferase: pyrE (QMG90_00325).
(6) Orotidine 5'-phosphate => UMP. Orotidine 5'-phosphate <=> UMP + CO2 (R00965, EC 4.1.1.23). Catalysed by orotidine-5'-phosphate decarboxylase: pyrF (QMG90_10480).

Pyrimidine deoxyribonucleotide biosynthesis, UDP => dTTP (module M00938, complete in this genome)
(1) UDP => dUDP. dUDP + Thioredoxin disulfide + H2O <=> Thioredoxin + UDP (R02018, EC 1.17.4.1). Catalysed by ribonucleoside-diphosphate reductase alpha chain: nrdE (QMG90_05915), nrdA (QMG90_07770); ribonucleoside-diphosphate reductase beta chain: nrdF (QMG90_05910), nrdB (QMG90_07765).
(2) dUDP <=> dUTP. ATP + dUDP <=> ADP + dUTP (R02331, EC 2.7.4.6). Catalysed by nucleoside-diphosphate kinase: ndk (QMG90_06620).
(3) dUTP => dUMP. dUTP + H2O <=> dUMP + Diphosphate (R02100, EC 3.6.1.23). Catalysed by dUTP diphosphatase: dut (QMG90_00335).
(4) dUMP => dTMP. dUMP + 5,10-Methylenetetrahydrofolate <=> Dihydrofolate + dTMP (R02101, EC 2.1.1.45). Catalysed by thymidylate synthase: thyA (QMG90_05270).
(5) dTMP => dTDP. ATP + dTMP <=> ADP + dTDP (R02094, EC 2.7.4.9). Catalysed by dTMP kinase: tmk (QMG90_09705).
(6) dTDP <=> dTTP. ATP + dTDP <=> ADP + dTTP (R02093, EC 2.7.4.6). Catalysed by nucleoside-diphosphate kinase: ndk.

Pyrimidine ribonucleotide biosynthesis, UMP => UDP/UTP,CDP/CTP (module M00052, complete in this genome)
(1) UMP <=> UDP. ATP + UMP <=> ADP + UDP (R00158, EC 2.7.4.22). Catalysed by uridylate kinase: pyrH (QMG90_17375).
(2) UDP <=> UTP. ATP + UDP <=> ADP + UTP (R00156, EC 2.7.4.6). Catalysed by nucleoside-diphosphate kinase: ndk.
(3) UTP => CTP. ATP + UTP + Ammonia <=> ADP + Orthophosphate + CTP (R00571, EC 6.3.4.2). Catalysed by CTP synthase: pyrG (QMG90_05460). Alternatively: ATP + UTP + L-Glutamine + H2O <=> ADP + Orthophosphate + CTP + L-Glutamate (R00573, EC 6.3.4.2). Catalysed by CTP synthase: pyrG.
(4) CTP <=> CDP. ATP + CDP <=> ADP + CTP (R00570, EC 2.7.4.6). Catalysed by nucleoside-diphosphate kinase: ndk.

Deoxyribonucleotide biosynthesis, ADP/GDP/CDP/UDP => dATP/dGTP/dCTP/dUTP (module M00053, complete in this genome)
(1) ADP => dADP. dADP + Thioredoxin disulfide + H2O <=> Thioredoxin + ADP (R02017, EC 1.17.4.1). Catalysed by ribonucleoside-diphosphate reductase alpha chain: nrdE, nrdA; ribonucleoside-diphosphate reductase beta chain: nrdF, nrdB.
(2) dADP => dATP. ATP + dADP <=> ADP + dATP (R01137, EC 2.7.4.6). Catalysed by nucleoside-diphosphate kinase: ndk.
(3) New starting compound: GDP => dGDP. dGDP + Thioredoxin disulfide + H2O <=> GDP + Thioredoxin (R02019, EC 1.17.4.1). Catalysed by ribonucleoside-diphosphate reductase alpha chain: nrdE, nrdA; ribonucleoside-diphosphate reductase beta chain: nrdF, nrdB.
(4) dGDP => dGTP. ATP + dGDP <=> ADP + dGTP (R01857, EC 2.7.4.6). Catalysed by nucleoside-diphosphate kinase: ndk.
(5) New starting compound: CDP => dCDP. dCDP + Thioredoxin disulfide + H2O <=> Thioredoxin + CDP (R02024, EC 1.17.4.1). Catalysed by ribonucleoside-diphosphate reductase alpha chain: nrdE, nrdA; ribonucleoside-diphosphate reductase beta chain: nrdF, nrdB.
(6) dCDP <=> dCTP. ATP + dCDP <=> ADP + dCTP (R02326, EC 2.7.4.6). Catalysed by nucleoside-diphosphate kinase: ndk.
(7) New starting compound: UDP => dUDP. Reaction R02018 (nrdE, nrdA, nrdF, nrdB), as in step 1 of module M00938.
(8) dUDP <=> dUTP. Reaction R02331 (ndk), as in step 2 of module M00938.

Further reactions
* 5,6-Dihydrouracil <=> 3-Ureidopropionate. 5,6-Dihydrouracil + H2O <=> 3-Ureidopropionate (R02269, EC 3.5.2.2). Catalysed by dihydropyrimidinase: hydA (QMG90_02885).
* (R)-5,6-Dihydrothymine <=> (R)-3-Ureidoisobutyrate. (R)-5,6-Dihydrothymine + H2O <=> (R)-3-Ureidoisobutyrate (R03055, EC 3.5.2.2). Catalysed by dihydropyrimidinase: hydA.
* 3-Oxopropanoate => 3-Hydroxypropanoate. 3-Hydroxypropanoate + NADP+ <=> 3-Oxopropanoate + NADPH + H+ (R09289, EC 1.1.1.-). Catalysed by 3-hydroxy acid dehydrogenase / malonic semialdehyde reductase: ydfG (QMG90_11315).
* Uracil => UMP. UMP + Diphosphate <=> Uracil + 5-Phospho-alpha-D-ribose 1-diphosphate (R00966, EC 2.4.2.9). Catalysed by uracil phosphoribosyltransferase: upp (QMG90_06735).
* UMP => Uridine. UMP + H2O <=> Uridine + Orthophosphate (R00963, EC 3.1.3.5, 3.1.3.-). Catalysed by 5'-nucleotidase: nagD (QMG90_14975); 5'/3'-nucleotidase: surE (QMG90_05590); pyrimidine 5'-nucleotidase: yjjG (QMG90_18360); 5'-nucleotidase / UDP-sugar diphosphatase: ushA (QMG90_16100).
* Uridine => UMP. ATP + Uridine <=> ADP + UMP (R00964, EC 2.7.1.48). Catalysed by uridine kinase: udk (QMG90_13965).
* UMP => Uracil. UMP + H2O <=> Uracil + D-Ribose 5-phosphate (R12955, EC 3.2.2.10). Catalysed by pyrimidine/purine-5'-nucleotide nucleosidase: ppnN (QMG90_05390).
* Uridine => UMP. UTP + Uridine <=> UDP + UMP (R00967). Catalysed by uridine kinase: udk.
* Uridine => UMP. GTP + Uridine <=> GDP + UMP (R00968, EC 2.7.1.48). Catalysed by uridine kinase: udk.
* Uridine => UMP. ITP + Uridine <=> IDP + UMP (R00970). Catalysed by uridine kinase: udk.
* Uridine => Uracil. Uridine + H2O <=> Uracil + D-Ribose (R01080, EC 3.2.2.3, 3.2.2.8). Catalysed by pyrimidine-specific ribonucleoside hydrolase: rihA (QMG90_15070).
* Uridine <=> Uracil. Uridine + Orthophosphate <=> Uracil + alpha-D-Ribose 1-phosphate (R01876, EC 2.4.2.2, 2.4.2.3). Catalysed by uridine phosphorylase: udp (QMG90_20955); purine/pyrimidine-nucleoside phosphorylase: ppnP (QMG90_16655).
* Uridine => UMP. dGTP + Uridine <=> dGDP + UMP (R01880). Catalysed by uridine kinase: udk.
* Uridine => UMP. dTTP + Uridine <=> dTDP + UMP (R02097). Catalysed by uridine kinase: udk.
* Uridine => UMP. dCTP + Uridine <=> dCDP + UMP (R02327). Catalysed by uridine kinase: udk.
* Uridine => UMP. dUTP + Uridine <=> dUDP + UMP (R02332). Catalysed by uridine kinase: udk.
* dUMP => dUDP. ATP + dUMP <=> ADP + dUDP (R02098, EC 2.7.4.9). Catalysed by dTMP kinase: tmk.
* dUMP => Deoxyuridine. dUMP + H2O <=> Deoxyuridine + Orthophosphate (R02102, EC 3.1.3.5, 3.1.3.89, 3.1.3.-). Catalysed by 5'-nucleotidase: nagD; 5'/3'-nucleotidase: surE; 5'-nucleotidase: QMG90_07895; 5'-deoxynucleotidase: yfbR (QMG90_07575); pyrimidine 5'-nucleotidase: yjjG; 5'-nucleotidase / UDP-sugar diphosphatase: ushA.
* Deoxyuridine => dUMP. ATP + Deoxyuridine <=> ADP + dUMP (R02099, EC 2.7.1.21). Catalysed by thymidine kinase: tdk (QMG90_12240).
* Deoxyuridine <=> Uracil. Deoxyuridine + Orthophosphate <=> Uracil + 2-Deoxy-D-ribose 1-phosphate (R02484, EC 2.4.2.3, 2.4.2.4). Catalysed by uridine phosphorylase: udp; thymidine phosphorylase: deoA (QMG90_18310).
* dTMP => Thymidine. dTMP + H2O <=> Thymidine + Orthophosphate (R01569, EC 3.1.3.5, 3.1.3.89, 3.1.3.-). Catalysed by 5'-nucleotidase: nagD; 5'/3'-nucleotidase: surE; 5'-nucleotidase: QMG90_07895; 5'-deoxynucleotidase: yfbR; pyrimidine 5'-nucleotidase: yjjG; 5'-nucleotidase / UDP-sugar diphosphatase: ushA.
* Thymidine => dTMP. ATP + Thymidine <=> ADP + dTMP (R01567, EC 2.7.1.21). Catalysed by thymidine kinase: tdk.
* dTMP => Thymine. dTMP + H2O <=> Thymine + 2-Deoxy-D-ribose 1-phosphate (R12956, EC 3.2.2.10). Catalysed by pyrimidine/purine-5'-nucleotide nucleosidase: ppnN.
* Thymidine <=> Thymine + 2-Deoxy-D-ribose 1-phosphate. Thymidine + Orthophosphate <=> Thymine + 2-Deoxy-D-ribose 1-phosphate (R01570, EC 2.4.2.2, 2.4.2.4). Catalysed by thymidine phosphorylase: deoA; purine/pyrimidine-nucleoside phosphorylase: ppnP.
* dTTP => dTMP. dTTP + H2O <=> dTMP + Diphosphate (R11323, EC 3.6.1.9). Catalysed by nucleoside triphosphate diphosphatase: mazG (QMG90_05455).
* UTP => UMP. UTP + H2O <=> UMP + Diphosphate (R00662, EC 3.6.1.9). Catalysed by nucleoside triphosphate diphosphatase: mazG.
* UTP => dUTP. UTP + Formate <=> dUTP + CO2 + H2O (R11635, EC 1.1.98.6). Catalysed by ribonucleoside-triphosphate reductase (formate): nrdD (QMG90_19160).
* CTP => CMP. CTP + H2O <=> CMP + Diphosphate (R00515, EC 3.6.1.9). Catalysed by nucleoside triphosphate diphosphatase: mazG.
* CMP => Cytosine. CMP + H2O <=> Cytosine + D-Ribose 5-phosphate (R00510, EC 3.2.2.10). Catalysed by pyrimidine/purine-5'-nucleotide nucleosidase: ppnN.
* Cytosine => Uracil. Cytosine + H2O <=> Uracil + Ammonia (R00974, EC 3.5.4.1). Catalysed by cytosine/creatinine deaminase: QMG90_01465.
* Cytosine <=> Cytidine. Cytidine + Orthophosphate <=> Cytosine + alpha-D-Ribose 1-phosphate (R02296, EC 2.4.2.2). Catalysed by purine/pyrimidine-nucleoside phosphorylase: ppnP.
* Cytidine => CMP. ATP + Cytidine <=> ADP + CMP (R00513, EC 2.7.1.48). Catalysed by uridine kinase: udk.
* CMP => Cytidine. CMP + H2O <=> Cytidine + Orthophosphate (R00511, EC 3.1.3.5, 3.1.3.-). Catalysed by 5'-nucleotidase: nagD; 5'/3'-nucleotidase: surE; pyrimidine 5'-nucleotidase: yjjG; 5'-nucleotidase / UDP-sugar diphosphatase: ushA.
* Cytidine => CMP. UTP + Cytidine <=> UDP + CMP (R00516). Catalysed by uridine kinase: udk.
* CMP <=> CDP. ATP + CMP <=> ADP + CDP (R00512, EC 2.7.4.25). Catalysed by CMP/dCMP kinase: cmk (QMG90_08720).
* dCMP => Deoxycytidine. dCMP + H2O <=> Deoxycytidine + Orthophosphate (R01664, EC 3.1.3.5, 3.1.3.89, 3.1.3.-). Catalysed by 5'-nucleotidase: nagD; 5'/3'-nucleotidase: surE; 5'-nucleotidase: QMG90_07895; 5'-deoxynucleotidase: yfbR; pyrimidine 5'-nucleotidase: yjjG; 5'-nucleotidase / UDP-sugar diphosphatase: ushA.
* dCMP <=> dCDP. ATP + dCMP <=> ADP + dCDP (R01665, EC 2.7.4.25). Catalysed by CMP/dCMP kinase: cmk.
* 2'-Deoxy-5-hydroxymethylcytidine-5'-diphosphate => 2'-Deoxy-5-hydroxymethylcytidine-5'-triphosphate. 2'-Deoxy-5-hydroxymethylcytidine-5'-diphosphate + ATP <=> 2'-Deoxy-5-hydroxymethylcytidine-5'-triphosphate + ADP (R00139, EC 2.7.4.6). Catalysed by nucleoside-diphosphate kinase: ndk.
* Deoxycytidine => Deoxyuridine. Deoxycytidine + H2O <=> Deoxyuridine + Ammonia (R02485, EC 3.5.4.5). Catalysed by cytidine deaminase: cdd (QMG90_08400).
* dCTP => dUTP. dCTP + H2O <=> dUTP + Ammonia (R02325, EC 3.5.4.13). Catalysed by dCTP deaminase: dcd (QMG90_13960).
* Cytidine => CMP. GTP + Cytidine <=> GDP + CMP (R00517, EC 2.7.1.48). Catalysed by uridine kinase: udk.
* Cytidine => CMP. dATP + Cytidine <=> dADP + CMP (R01548). Catalysed by uridine kinase: udk.
* Cytidine => Uridine. Cytidine + H2O <=> Uridine + Ammonia (R01878, EC 3.5.4.5). Catalysed by cytidine deaminase: cdd.
* Cytidine => CMP. dGTP + Cytidine <=> dGDP + CMP (R02091). Catalysed by uridine kinase: udk.
* Cytidine => Cytosine. Cytidine + H2O <=> Cytosine + D-Ribose (R02137, EC 3.2.2.8). Catalysed by pyrimidine-specific ribonucleoside hydrolase: rihA.
* Cytidine => CMP. dCTP + Cytidine <=> dCDP + CMP (R02371). Catalysed by uridine kinase: udk.
* Cytidine => CMP. dUTP + Cytidine <=> dUDP + CMP (R02372). Catalysed by uridine kinase: udk.
* CTP => dCTP. CTP + Formate <=> dCTP + CO2 + H2O (R11636, EC 1.1.98.6). Catalysed by ribonucleoside-triphosphate reductase (formate): nrdD.
* 5-Methylcytosine => Thymine. 5-Methylcytosine + H2O <=> Thymine + Ammonia (R01411, EC 3.5.4.1). Catalysed by cytosine/creatinine deaminase: QMG90_01465.
* 2',3'-Cyclic UMP => 3'-UMP. 2',3'-Cyclic UMP + H2O <=> 3'-UMP (R03538, EC 3.1.4.16). Catalysed by 2',3'-cyclic-nucleotide 2'-phosphodiesterase / 3'-nucleotidase: QMG90_19395.
* 3'-UMP => Uridine. 3'-UMP + H2O <=> Uridine + Orthophosphate (R01877, EC 3.1.3.6). Catalysed by 2',3'-cyclic-nucleotide 2'-phosphodiesterase / 3'-nucleotidase: QMG90_19395; 5'/3'-nucleotidase: surE.
* 2',3'-Cyclic CMP => 3'-CMP. 2',3'-Cyclic CMP + H2O <=> 3'-CMP (R03929, EC 3.1.4.16). Catalysed by 2',3'-cyclic-nucleotide 2'-phosphodiesterase / 3'-nucleotidase: QMG90_19395.
* 3'-CMP => Cytidine. 3'-CMP + H2O <=> Cytidine + Orthophosphate (R02370, EC 3.1.3.6). Catalysed by 2',3'-cyclic-nucleotide 2'-phosphodiesterase / 3'-nucleotidase: QMG90_19395; 5'/3'-nucleotidase: surE.

Modules complete in this genome
* De novo pyrimidine biosynthesis, glutamine (+ PRPP) => UMP (M00051)
* Pyrimidine ribonucleotide biosynthesis, UMP => UDP/UTP,CDP/CTP (M00052)
* Deoxyribonucleotide biosynthesis, ADP/GDP/CDP/UDP => dATP/dGTP/dCTP/dUTP (M00053)
* Pyrimidine deoxyribonucleotide biosynthesis, UDP => dTTP (M00938)
